MapMan bin: RNA biosynthesis > transcriptional regulation > B3  transcription factor superfamily
Species: Carpinus fangiana
Database: MapMan bin assignment (PLAZA 5.0)
Identifier: 15.5.5
Parent bin: RNA biosynthesis > transcriptional regulation
Child terms with annotated genes: RNA biosynthesis > transcriptional regulation > B3  transcription factor superfamily > transcription factor (ARF) (16); RNA biosynthesis > transcriptional regulation > B3  transcription factor superfamily > transcription factor (REM) (19); RNA biosynthesis > transcriptional regulation > B3  transcription factor superfamily > transcription factor (RAV/NGATHA) (4); RNA biosynthesis > transcriptional regulation > B3  transcription factor superfamily > transcription factor (LAV-VAL) (2); RNA biosynthesis > transcriptional regulation > B3  transcription factor superfamily > transcription factor (LAV-ABI3) (4)

RNA biosynthesis > transcriptional regulation > B3  transcription factor superfamily > transcription factor (ARF) (16):
- Cfa008005
- Cfa002957
- Cfa020740
- Cfa000895
- Cfa015951
- Cfa001649
- Cfa009440
- Cfa018717
- Cfa011308
- Cfa000538
- Cfa003787
- Cfa023540
- Cfa011976
- Cfa006036
- Cfa004446
- Cfa013927

RNA biosynthesis > transcriptional regulation > B3  transcription factor superfamily > transcription factor (REM) (19):
Cfa012228, Cfa000346, Cfa016920, Cfa004008, Cfa016244, Cfa012186, Cfa010546, Cfa015902, Cfa015903, Cfa009897, Cfa018483, Cfa009909, Cfa010548, Cfa005473, Cfa015909, Cfa016245, Cfa012233, Cfa012230, Cfa011927

RNA biosynthesis > transcriptional regulation > B3  transcription factor superfamily > transcription factor (RAV/NGATHA) (4):
- Cfa007951
- Cfa020841
- Cfa011888
- Cfa018625

RNA biosynthesis > transcriptional regulation > B3  transcription factor superfamily > transcription factor (LAV-VAL) (2):
Cfa011836, Cfa017036

RNA biosynthesis > transcriptional regulation > B3  transcription factor superfamily > transcription factor (LAV-ABI3) (4):
Cfa000502 Cfa002536 Cfa007177 Cfa009430
